One subsystem of AGORA2 Kurthia massiliensis JC30, a genome-scale metabolic model of Kurthia massiliensis JC30, version 2.01: 3 reactions and 4 genes.
Reactions are grouped by the subsystem they have in other AGORA2 strains.

1. 6, 7-Dihydropteridine Reductase, EC 1.5.1.34
   6,7-dihydrobiopterin + H+ + NADH => NAD+ + 5,6,7,8-tetrahydrobiopterin  (cytoplasm)
   Genes: g.23348.CDS.2614

2. GTP Cyclohydrolase I, EC 3.5.4.16
   GTP + H2O => 7,8-dihydroneopterin 3-triphosphate(4-) + Formate + H+  (cytoplasm)
   Genes: g.23348.CDS.381 or g.23348.CDS.2995 or g.23348.CDS.1242

3. NADPH:6, 7-Dihydropteridine Oxidoreductase Ec:1.5.1.34
   6,7-dihydrobiopterin + H+ + NADPH => NADP+ + 5,6,7,8-tetrahydrobiopterin  (cytoplasm)
   Genes: g.23348.CDS.2614

Subsystem: Tetrahydrobiopterin metabolism